Pathway: Bacterial secretion system - Pediococcus damnosus
KEGG pathway pdm03070
Organism: Pediococcus damnosus (Prokaryotes > Bacteria > Bacilli > Pediococcus)
Genes are placed on KEGG's reference pathway by orthology. The organism may not use every step.
Only part of this genome's gene assignments is listed here.
Class: Environmental Information Processing > Membrane transport

[Genes]
* ADU72_1161: Inner membrane protein translocase component YidC, short form OxaI-like [K03217]
